Carbon fixation pathways in prokaryotes - Xanthomonas translucens pv. undulosa
KEGG pathway xtn00720
Organism: Xanthomonas translucens pv. undulosa (Prokaryotes > Bacteria > other Gammaproteobacteria > Xanthomonas)
Derived from the reference map by orthology, which does not show that the pathway is active here.
Class: Metabolism > Energy metabolism

Reductive citrate cycle (Arnon-Buchanan cycle) (module M00173, partly present):
Step 1: Acetyl-CoA => Pyruvate. Reaction R01196 or R10866. No gene is listed for this step.
Step 2: Pyruvate => Phosphoenolpyruvate. ATP + Pyruvate + H2O <=> AMP + Phosphoenolpyruvate + Orthophosphate (R00199, EC 2.7.9.2). Catalysed by pyruvate, water dikinase: FD63_09570.
Step 3: Phosphoenolpyruvate => Oxaloacetate. Orthophosphate + Oxaloacetate <=> H2O + Phosphoenolpyruvate + CO2 (R00345, EC 4.1.1.31). Catalysed by phosphoenolpyruvate carboxylase: FD63_15905.
Step 4: Oxaloacetate => (S)-Malate. (S)-Malate + NAD+ <=> Oxaloacetate + NADH + H+ (R00342, EC 1.1.1.37). Catalysed by malate dehydrogenase: FD63_03970.
Step 5: (S)-Malate <=> Fumarate. (S)-Malate <=> Fumarate + H2O (R01082, EC 4.2.1.2). Catalysed by fumarate hydratase, class I: FD63_08350; fumarate hydratase, class II: aspA (FD63_08635).
Step 6: Fumarate <=> Succinate. Quinone + Succinate <=> Hydroquinone + Fumarate (R02164, EC 1.3.5.1). Catalysed by succinate dehydrogenase flavoprotein subunit: FD63_09080; succinate dehydrogenase iron-sulfur subunit: FD63_09085; succinate dehydrogenase cytochrome b subunit: FD63_09070; succinate dehydrogenase membrane anchor subunit: FD63_09075.
Step 7: Succinate => Succinyl-CoA. ATP + Succinate + CoA <=> ADP + Orthophosphate + Succinyl-CoA (R00405, EC 6.2.1.5). Catalysed by succinyl-CoA synthetase alpha subunit: FD63_14520; succinyl-CoA synthetase beta subunit: sucC (FD63_14525).
Step 8: Succinyl-CoA => 2-Oxoglutarate. Reaction R01197. No gene is listed for this step.
Step 9: 2-Oxoglutarate => Isocitrate. Isocitrate + NADP+ <=> 2-Oxoglutarate + CO2 + NADPH + H+ (R00267, EC 1.1.1.42). Catalysed by isocitrate dehydrogenase: FD63_02305.
Step 10: Isocitrate => cis-Aconitate. Isocitrate <=> cis-Aconitate + H2O (R01900, EC 4.2.1.3). Catalysed by aconitate hydratase 2 / 2-methylisocitrate dehydratase: FD63_10680; aconitate hydratase A / 2-methylisocitrate dehydratase: acnA (FD63_10695).
Step 11: cis-Aconitate => Citrate. Citrate <=> cis-Aconitate + H2O (R01325, EC 4.2.1.3). Catalysed by aconitate hydratase 2 / 2-methylisocitrate dehydratase: FD63_10680; aconitate hydratase A / 2-methylisocitrate dehydratase: acnA.
Step 12: Citrate => (3S)-Citryl-CoA. Reaction R01322. No gene is listed for this step.
Step 13: (3S)-Citryl-CoA => Oxaloacetate + Acetyl-CoA. Reaction R00354. No gene is listed for this step.

Further reactions:
* Acetyl-CoA => Malonyl-CoA. ATP + Acetyl-CoA + HCO3- <=> ADP + Orthophosphate + Malonyl-CoA (R00742, EC 6.4.1.2). Catalysed by acetyl-CoA carboxylase, biotin carboxylase subunit: FD63_17660; acetyl-CoA carboxylase carboxyl transferase subunit alpha: FD63_12330; acetyl-CoA carboxylase carboxyl transferase subunit beta: FD63_06875; acetyl-CoA carboxylase biotin carboxyl carrier protein: FD63_17655.
* Acetoacetyl-CoA => Acetyl-CoA. 2 Acetyl-CoA <=> CoA + Acetoacetyl-CoA (R00238, EC 2.3.1.9). Catalysed by acetyl-CoA C-acetyltransferase: FD63_01020, FD63_05965.
* 10-Formyltetrahydrofolate => 5,10-Methenyltetrahydrofolate. 5,10-Methenyltetrahydrofolate + H2O <=> 10-Formyltetrahydrofolate + H+ (R01655, EC 3.5.4.9). Catalysed by methylenetetrahydrofolate dehydrogenase (NADP+) / methenyltetrahydrofolate cyclohydrolase: FD63_09515.
* 5,10-Methenyltetrahydrofolate => 5,10-Methylenetetrahydrofolate. 5,10-Methylenetetrahydrofolate + NADP+ <=> 5,10-Methenyltetrahydrofolate + NADPH (R01220, EC 1.5.1.5). Catalysed by methylenetetrahydrofolate dehydrogenase (NADP+) / methenyltetrahydrofolate cyclohydrolase: FD63_09515.
* 5,10-Methylenetetrahydrofolate => 5-Methyltetrahydrofolate. 5-Methyltetrahydrofolate + NAD+ <=> 5,10-Methylenetetrahydrofolate + NADH + H+ (R07168, EC 1.5.1.54). Catalysed by methylenetetrahydrofolate reductase (NADH): FD63_15940.
* Acetate => Acetyl-CoA. ATP + Acetate + CoA <=> AMP + Diphosphate + Acetyl-CoA (R00235, EC 6.2.1.1). Catalysed by acetyl-CoA synthetase: FD63_19160.
